Organism: Pan troglodytes

Ligands in cell-cell communication lists:
ADIPOQ: listed by ConnectomeDB2025; inferred from the human pair; PMID 12802337
C1QTNF3: listed by ConnectomeDB2025; inferred from the human pair; PMID 21836066
C1QTNF9: listed by ConnectomeDB2025; inferred from the human pair; PMID 21836066
MFRP: listed by ConnectomeDB2025; inferred from the human pair; PMID 21836066

Receptor: ADIPOR1